# Caprolactam degradation - Microbacterium aurugineum
KEGG pathway maug00930
Organism: Microbacterium aurugineum (Prokaryotes > Bacteria > Actinomycetota > Microbacterium)
Derived from the reference map by orthology, which does not show that the pathway is active here.
Class: Metabolism > Xenobiotics biodegradation and metabolism

Reactions:
5-Carboxy-2-pentenoyl-CoA => (3S)-3-Hydroxyadipyl-CoA. 5-Carboxy-2-pentenoyl-CoA + H2O <=> (3S)-3-Hydroxyadipyl-CoA (R06942, EC 4.2.1.17). Catalysed by enoyl-CoA hydratase: KV397_01995.
6-Aminohexanoate cyclic oligomer => [N-(6-Aminohexanoyl)]n. 6-Aminohexanoate cyclic oligomer + H2O <=> [N-(6-Aminohexanoyl)]n (R10978, EC 3.5.1.117). Catalysed by 6-aminohexanoate-oligomer endohydrolase: KV397_12120.
[N-(6-Aminohexanoyl)]n <=> N-(6-Aminohexanoyl)-6-aminohexanoate (R10979, EC 3.5.1.117). Catalysed by 6-aminohexanoate-oligomer endohydrolase: KV397_12120.
